Nucleotide salvage pathway in Aeromonas hydrophila RB AH
Subsystem of AGORA2 Aeromonas hydrophila RB AH, a genome-scale metabolic model of Aeromonas hydrophila RB AH, version 2.01. It holds 4 reactions and 5 genes.

- Adenine + 5-Phospho-alpha-D-ribose 1-diphosphate → AMP + Diphosphate in the cytosol. Adenine Phosphoribosyltransferase (EC 2.4.2.7, 2.4.2.8), encoded by Aeromonas_hydrophila_RB_AH__.RAST.CDS.1688. Rhea 16612; KEGG R00190; MetaNetX MNXR95482.
- Guanine + 5-Phospho-alpha-D-ribose 1-diphosphate → GMP + Diphosphate in the cytosol. Guanine Phosphoribosyltransferase (EC 2.4.2.22, 2.4.2.7, 2.4.2.8), encoded by (Aeromonas_hydrophila_RB_AH__.RAST.CDS.1 or Aeromonas_hydrophila_RB_AH__.RAST.CDS.4852) or Aeromonas_hydrophila_RB_AH__.RAST.CDS.117. Rhea 25427; KEGG R01229; MetaNetX MNXR100409.
- Hypoxanthine + 5-Phospho-alpha-D-ribose 1-diphosphate → IMP + Diphosphate in the cytosol. Hypoxanthine Phosphoribosyltransferase (Hypoxanthine) (EC 2.4.2.8), encoded by Aeromonas_hydrophila_RB_AH__.RAST.CDS.1 or Aeromonas_hydrophila_RB_AH__.RAST.CDS.4852. Rhea 17976; KEGG R01132; MetaNetX MNXR100752.
- 5-Phospho-alpha-D-ribose 1-diphosphate + uracil → Diphosphate + UMP in the cytosol. uracil phosphoribosyltransferase (EC 2.4.2.9), encoded by unknown gene and Aeromonas_hydrophila_RB_AH__.RAST.CDS.744. KEGG R00966; MetaNetX MNXR105142.